L-isoleucine biosynthesis in Candida albicans WO-1

Class: Amino-acid biosynthesis. Proteins placed by automatic annotation (unreviewed entries).

Sub-pathway: 2-oxobutanoate from L-threonine
Step 1 of 1: threonine ammonia-lyase (EC 4.3.1.19). Genes: CAWG_04362 (C4YIT5)
  L-threonine = 2-oxobutanoate + NH4(+) [RHEA:22108]

Sub-pathway: L-isoleucine from 2-oxobutanoate
Step 1 of 4: acetolactate synthase (EC 2.2.1.6). Genes: CAWG_02557 (C4YQ03)
  2 pyruvate + H(+) = (2S)-2-acetolactate + CO2 [RHEA:25249]
Step 3 of 4: dihydroxy-acid dehydratase (EC 4.2.1.9). Genes: CAWG_04907 (C4YS49)
  (2R)-2,3-dihydroxy-3-methylbutanoate = 3-methyl-2-oxobutanoate + H2O [RHEA:24809]
  (2R,3R)-2,3-dihydroxy-3-methylpentanoate = (S)-3-methyl-2-oxopentanoate + H2O [RHEA:27694]

Not placed at a step:
Other members. Genes: CAWG_03647 (C4YHU4)
